Cofactor and Prosthetic Group Biosynthesis in Sedimenticola thiotaurini SIP G1
Subsystem of EMBL GEMs Sedimenticola thiotaurini SIP G1, a genome-scale metabolic model of Sedimenticola thiotaurini SIP G1. It holds 140 reactions and 131 genes.
The model file names no subsystems; reactions are grouped by the subsystem or pathway that their identifiers have in BiGG, VMH, KEGG or MetaCyc, so a group may be only a fragment of its pathway.

1. 4-aminobenzoate synthase, EC 4.1.3.38
   4-amino-4-deoxychorismate -> 4-Aminobenzoate + H+ + Pyruvate  (cytosol)
   Genes: WP_046858562.1 or WP_046858563.1

2. Dihydropteroate synthase, EC 2.5.1.15
   4-Aminobenzoate + 6-hydroxymethyl-dihydropterin pyrophosphate -> Dihydropteroate + Diphosphate  (cytosol)
   Genes: WP_046859284.1

3. Dihydrofolate synthase, EC 6.3.2.17
   ATP + Dihydropteroate + L-Glutamate -> ADP + 7,8-Dihydrofolate + H+ + Phosphate  (cytosol)
   Genes: WP_046858922.1

4. Dihydrofolate reductase, EC 1.5.1.3
   7,8-Dihydrofolate + H+ + NADPH <-> NADP+ + 5,6,7,8-Tetrahydrofolate  (cytosol)
   Genes: WP_046860238.1

5. 1-deoxy-D-xylulose 5-phosphate synthase, EC 2.2.1.7
   Glyceraldehyde 3-phosphate + H+ + Pyruvate -> CO2 + 1-deoxy-D-xylulose 5-phosphate  (cytosol)
   Genes: WP_046860477.1

6. 1-deoxy-D-xylulose reductoisomerase, EC 1.1.1.267
   1-deoxy-D-xylulose 5-phosphate + H+ + NADPH -> 2-C-methyl-D-erythritol 4-phosphate + NADP+  (cytosol)
   Genes: WP_046858246.1

7. 2-C-methyl-D-erythritol 4-phosphate cytidylyltransferase, EC 2.7.7.60
   2-C-methyl-D-erythritol 4-phosphate + CTP + H+ -> 4-(cytidine 5'-diphospho)-2-C-methyl-D-erythritol + Diphosphate  (cytosol)
   Genes: WP_082117075.1

8. 4-(cytidine 5'-diphospho)-2-C-methyl-D-erythritol kinase, EC 2.7.1.148
   4-(cytidine 5'-diphospho)-2-C-methyl-D-erythritol + ATP -> 2-phospho-4-(cytidine 5'-diphospho)-2-C-methyl-D-erythritol + ADP + H+  (cytosol)
   Genes: WP_046861339.1

9. 2-C-methyl-D-erythritol 2,4-cyclodiphosphate synthase, EC 4.6.1.12
   2-phospho-4-(cytidine 5'-diphospho)-2-C-methyl-D-erythritol -> 2-C-methyl-D-erythritol 2,4-cyclodiphosphate + CMP  (cytosol)
   Genes: WP_046859152.1

10. 2C-methyl-D-erythritol 2,4 cyclodiphosphate dehydratase
   2-C-methyl-D-erythritol 2,4-cyclodiphosphate + NADH -> 1-hydroxy-2-methyl-2-(E)-butenyl 4-diphosphate + H2O + NAD+  (cytosol)
   Genes: WP_046858442.1 or WP_046860509.1

11. 1-hydroxy-2-methyl-2-(E)-butenyl 4-diphosphate reductase (dmpp), EC 1.17.1.2
   H+ + 1-hydroxy-2-methyl-2-(E)-butenyl 4-diphosphate + NADH -> Dimethylallyl diphosphate + H2O + NAD+  (cytosol)
   Genes: WP_046858498.1 or WP_046860377.1

12. Dimethylallyltranstransferase, EC 2.5.1.1
   Dimethylallyl diphosphate + Isopentenyl diphosphate -> Geranyl diphosphate + Diphosphate  (cytosol)
   Genes: WP_046860678.1

13. Geranyltranstransferase, EC 2.5.1.10
   Geranyl diphosphate + Isopentenyl diphosphate -> Farnesyl diphosphate + Diphosphate  (cytosol)
   Genes: WP_046860678.1

14. Heme O synthase, EC 2.5.1.-
   Farnesyl diphosphate + H2O + Protoheme -> Heme O + Diphosphate  (cytosol)
   Genes: WP_046858183.1 or WP_046858225.1

15. Octaprenyl pyrophosphate synthase, EC 2.5.1.90
   Farnesyl diphosphate + 5 Isopentenyl diphosphate -> All-trans-Octaprenyl diphosphate + 5 Diphosphate  (cytosol)
   Genes: WP_046860336.1

16. 1,4-dihydroxy-2-naphthoate octaprenyltransferase
   1,4-Dihydroxy-2-naphthoate + All-trans-Octaprenyl diphosphate -> 2-Demethylmenaquinone 8 + CO2 + H+ + Diphosphate  (cytosol)
   Genes: WP_046861234.1

17. S-adenosylmethione:2-demethylmenaquinone methyltransferase
   2-Demethylmenaquinone 8 + S-Adenosyl-L-methionine -> S-Adenosyl-L-homocysteine + H+ + Menaquinone 8  (cytosol)
   Genes: WP_046859692.1 or WP_046860003.1

18. L-aspartate oxidase
   L-Aspartate + Menaquinone 8 -> H+ + Iminoaspartate + Menaquinol 8  (cytosol)
   Genes: WP_046858603.1

19. Quinolinate synthase, EC 2.5.1.72
   Dihydroxyacetone phosphate + Iminoaspartate -> 2 H2O + Phosphate + Quinolinate  (cytosol)
   Genes: WP_046859386.1

20. Nicotinate-nucleotide diphosphorylase (carboxylating), EC 2.4.2.19
   2 H+ + 5-Phospho-alpha-D-ribose 1-diphosphate + Quinolinate -> CO2 + Nicotinate D-ribonucleotide + Diphosphate  (cytosol)
   Genes: WP_046860349.1

21. 1,4-dihydroxy-2-naphthoate octaprenyltransferase, EC 2.5.1.74
   1,4-Dihydroxy-2-naphthoate + H+ + All-trans-Octaprenyl diphosphate -> 2-Demethylmenaquinol 8 + CO2 + Diphosphate  (cytosol)
   Genes: WP_046861234.1

22. S-adenosylmethione:2-demthylmenaquinole methyltransferase (menaquinone 8), EC 2.1.1.163
   2-Demethylmenaquinol 8 + S-Adenosyl-L-methionine -> S-Adenosyl-L-homocysteine + H+ + Menaquinol 8  (cytosol)
   Genes: WP_046860003.1

23. Hydroxybenzoate octaprenyltransferase, EC 2.5.1.39
   4-Hydroxybenzoate + All-trans-Octaprenyl diphosphate -> 3-Octaprenyl-4-hydroxybenzoate + Diphosphate  (cytosol)
   Genes: WP_046859630.1

24. Octaprenyl-hydroxybenzoate decarboxylase, EC 4.1.1.98
   3-Octaprenyl-4-hydroxybenzoate + H+ -> 2-Octaprenylphenol + CO2  (cytosol)
   Genes: WP_046859979.1

25. 2-Octaprenylphenol hydroxylase
   2-Octaprenylphenol + 0.5 O2 -> 2-Octaprenyl-6-hydroxyphenol  (cytosol)
   Genes: WP_046860005.1

26. Undecaprenyl diphosphate synthase, EC 2.5.1, 2.5.1.31, 2.5.1.
   Farnesyl diphosphate + 8 Isopentenyl diphosphate -> 8 Diphosphate + Undecaprenyl diphosphate  (cytosol)
   Genes: WP_046858244.1

27. Isopentenyl-diphosphate D-isomerase, EC 5.3.3.2
   Isopentenyl diphosphate <-> Dimethylallyl diphosphate  (cytosol)
   Genes: WP_082116980.1

28. 1-hydroxy-2-methyl-2-(E)-butenyl 4-diphosphate reductase (ipdp), EC 1.17.1.2
   H+ + 1-hydroxy-2-methyl-2-(E)-butenyl 4-diphosphate + NADH -> H2O + Isopentenyl diphosphate + NAD+  (cytosol)
   Genes: WP_046858498.1 or WP_046860377.1

29. Pyridoxine 5'-phosphate synthase
   1-deoxy-D-xylulose 5-phosphate + NAD+ + O-Phospho-4-hydroxy-L-threonine -> CO2 + H+ + 2 H2O + NADH + Pyridoxine 5'-phosphate + Phosphate  (cytosol)
   Genes: WP_046858591.1 and WP_082117262.1

30. Pyridoxine 5'-phosphate oxidase, EC 1.4.3.5
   O2 + Pyridoxine 5'-phosphate -> Hydrogen peroxide + Pyridoxal 5'-phosphate  (cytosol)
   Genes: WP_046858790.1

31. D-alanine transaminase
   D-Alanine + Pyridoxal 5'-phosphate -> Pyridoxamine 5'-phosphate + Pyruvate  (cytosol)
   Genes: WP_046860658.1

32. Pyridoxamine 5'-phosphate oxidase, EC 1.4.3.5
   H2O + O2 + Pyridoxamine 5'-phosphate -> Hydrogen peroxide + Ammonium + Pyridoxal 5'-phosphate  (cytosol)
   Genes: WP_046858790.1

33. Alanine transaminase
   L-Alanine + Pyridoxal 5'-phosphate -> Pyridoxamine 5'-phosphate + Pyruvate  (cytosol)
   Genes: WP_046860658.1

34. Thiazole phosphate synthesis
   ATP + L-Cysteine + 1-deoxy-D-xylulose 5-phosphate + L-Tyrosine -> 4-Methyl-5-(2-phosphoethyl)-thiazole + L-Alanine + AMP + CO2 + H+ + H2O + Diphosphate + 4-Hydroxy-benzyl alcohol  (cytosol)
   Genes: WP_046860665.1

35. Thiamine-phosphate diphosphorylase, EC 2.5.1.3
   2-Methyl-4-amino-5-hydroxymethylpyrimidine diphosphate + 4-Methyl-5-(2-phosphoethyl)-thiazole + H+ -> Diphosphate + Thiamin monophosphate  (cytosol)
   Genes: WP_082117250.1

36. Thiamine-phosphate kinase, EC 2.7.4.16
   ATP + Thiamin monophosphate -> ADP + Thiamine diphosphate  (cytosol)
   Genes: WP_046860665.1

37. Thiamin pyrophosphatase, EC 3.6.1.15
   H2O + Thiamine diphosphate -> H+ + Phosphate + Thiamin monophosphate  (cytosol)
   Genes: WP_046858700.1

38. Thiazole phosphate synthesis
   ATP + Dehydroglycine + 1-deoxy-D-xylulose 5-phosphate + H+ + IscS with bound sulfur + NADPH -> 4-Methyl-5-(2-phosphoethyl)-thiazole + AMP + CO2 + 2 H2O + IscS sulfur acceptor protein + NADP+ + Diphosphate  (cytosol)

39. ISC Cysteine desulfuration
   L-Cysteine + IscS sulfur acceptor protein -> L-Alanine + IscS with bound sulfur  (cytosol)
   Genes: WP_046860638.1 or WP_046861147.1

40. ISC [2Fe-2S] regeneration
   [2Fe-1S] desulfurated iron-sulfur cluster + IscS with bound sulfur + IscU scaffold protein -> 4 H+ + IscS sulfur acceptor protein + IscU with bound [2Fe-2S] cluster  (cytosol)
   Genes: (WP_046859343.1 and WP_046861147.1) or (WP_046860637.1 and WP_046860638.1)

41. ISC [2Fe-2S] Synthesis II
   FADH2 + 2 Fe2+ + 2 IscS with bound sulfur + IscU with bound [2Fe-2S] cluster -> FAD + 6 H+ + 2 IscS sulfur acceptor protein + IscU with two bound [2Fe-2S] clusters  (cytosol)
   Genes: WP_046860637.1 and WP_046860638.1

42. ISC [4Fe-4S] Reduction
   FADH2 + 2 H+ + IscU with two bound [2Fe-2S] clusters -> FAD + IscU with bound [4Fe-4S] cluster  (cytosol)
   Genes: WP_046859343.1 or (WP_046860637.1 and WP_046860638.1)

43. ISC [4Fe-4S] Transfer
   4 H+ + IscU with bound [4Fe-4S] cluster -> [4Fe-4S] iron-sulfur cluster + IscU scaffold protein  (cytosol)
   Genes: (WP_046859342.1 and WP_046859343.1) or (WP_046860637.1 and WP_046860638.1)

44. Lipoate synthase
   [4Fe-4S] iron-sulfur cluster + 2 S-Adenosyl-L-methionine + H+ + NAD+ + Octanoate (protein bound) -> [2Fe-2S] iron-sulfur cluster + 2 5'-Deoxyadenosine + 2 Fe2+ + Lipoate (protein bound) + 2 L-Methionine + NADH  (cytosol)
   Genes: WP_046860261.1

45. Biotin synthase
   [2Fe-2S] iron-sulfur cluster + S-Adenosyl-L-methionine + Dethiobiotin -> [2Fe-1S] desulfurated iron-sulfur cluster + Biotin + 5'-Deoxyadenosine + H+ + L-Methionine  (cytosol)
   Genes: WP_046859619.1

46. Biotin synthase, EC 2.8.1.6
   Dethiobiotin + 2 Sulfur <-> Biotin + Hydrogen sulfide  (cytosol)

47. 5'-deoxyadenosine nuclosidase
   5'-Deoxyadenosine + H2O -> 5'-deoxyribose + Adenine  (cytosol)

48. Ferrochelatase, EC 4.99.1.1
   Fe2+ + Protoporphyrin -> 2 H+ + Protoheme  (cytosol)
   Genes: WP_046860808.1

49. Sirohydrochlorin ferrochelatase, EC 4.99.1.4
   Fe2+ + Sirohydrochlorin -> 3 H+ + Siroheme  (cytosol)
   Genes: WP_046859142.1

50. ISC [2Fe-2S] Transfer
   4 H+ + IscU with bound [2Fe-2S] cluster -> [2Fe-2S] iron-sulfur cluster + IscU scaffold protein  (cytosol)
   Genes: (WP_046859342.1 and WP_046859343.1) or (WP_046860637.1 and WP_046860638.1)

51. MoaD sulfuration (nadh, assumed)
   IscS with bound sulfur + MoaD Protein with bound AMP + NADH -> AMP + IscS sulfur acceptor protein + MoaD Protein with thiocarboxylate + NAD+  (cytosol)
   Genes: WP_046860220.1 and WP_046861147.1

52. Molybdopterin synthase
   Cyclic pyranopterin monophosphate + Cu2+ + 2 MoaD Protein with thiocarboxylate -> 5 H+ + 2 MoaD Protein with carboxylate + Molybdopterin  (cytosol)
   Genes: WP_046860220.1 and WP_046860221.1

53. Molybdopterin synthase sulfurylase
   ATP + H+ + MoaD Protein with carboxylate -> MoaD Protein with bound AMP + Diphosphate  (cytosol)
   Genes: WP_046858306.1 or WP_046860275.1

54. Molybdopterin adenylyltransferase, EC 2.7.7.75
   ATP + H+ + Molybdopterin -> Adenylated molybdopterin + Diphosphate  (cytosol)
   Genes: WP_046860218.1

55. Bis-molybdenum cofactor synthase
   Molybdenum cofactor + Adenylated molybdopterin -> AMP + Bis-molybdenum cofactor + Cu2+  (cytosol)
   Genes: WP_046859003.1

56. Bis-molybdopterin guanine dinucleotide synthase (single GDP)
   Bis-molybdenum cofactor + GTP + H+ -> Bis-molybdopterin mono-guanine dinucleotide + Diphosphate  (cytosol)
   Genes: WP_046859427.1 or WP_046859561.1 or WP_046859562.1 or (WP_046859562.1 and WP_082117069.1)

57. Bis-molybdopterin guanine dinucleotide synthase
   Bis-molybdopterin mono-guanine dinucleotide + GTP + H+ -> Bis-molybdopterin guanine dinucleotide + Diphosphate  (cytosol)
   Genes: WP_046859427.1 or WP_046859561.1 or WP_046859562.1 or (WP_046859562.1 and WP_082117069.1)

58. Molybdenum cofactor synthase
   2 H+ + Molybdate + Adenylated molybdopterin -> AMP + Cu2+ + H2O + Molybdenum cofactor  (cytosol)
   Genes: WP_046859003.1

59. 4-amino-2-methyl-5-phosphomethylpyrimidine synthetase
   5-amino-1-(5-phospho-D-ribosyl)imidazole + H2O + NAD+ -> 4-Amino-2-methyl-5-phosphomethylpyrimidine + 2 Formate + 3 H+ + NADH  (cytosol)
   Genes: WP_046858019.1

60. Phosphomethylpyrimidine kinase, EC 2.7.4.7
   4-Amino-2-methyl-5-phosphomethylpyrimidine + ATP -> 2-Methyl-4-amino-5-hydroxymethylpyrimidine diphosphate + ADP  (cytosol)
   Genes: WP_046861243.1 or WP_082117250.1

61. 2-Methyl-4-amino-5-hydroxymethylpyrimidine diphosphatase
   2-Methyl-4-amino-5-hydroxymethylpyrimidine diphosphate + H2O -> 4-Amino-2-methyl-5-phosphomethylpyrimidine + H+ + Phosphate  (cytosol)
   Genes: WP_046858700.1

62. Aspartate 1-decarboxylase, EC 4.1.1.15
   L-Aspartate + H+ -> Beta-Alanine + CO2  (cytosol)
   Genes: WP_046858087.1

63. Pantothenate synthase, EC 6.3.2.1
   Beta-Alanine + ATP + (R)-Pantoate -> AMP + H+ + (R)-Pantothenate + Diphosphate  (cytosol)
   Genes: WP_046858316.1

64. Pantothenate kinase, EC 2.7.1.33
   ATP + (R)-Pantothenate -> D-4'-Phosphopantothenate + ADP + H+  (cytosol)
   Genes: WP_046860325.1

65. Phosphopantothenate-cysteine ligase, EC 6.3.2.5
   D-4'-Phosphopantothenate + CTP + L-Cysteine -> N-((R)-4-Phosphopantothenoyl)-L-cysteine + CMP + H+ + Diphosphate  (cytosol)
   Genes: WP_046859841.1

66. Phosphopantothenoylcysteine decarboxylase, EC 4.1.1.36
   N-((R)-4-Phosphopantothenoyl)-L-cysteine + H+ -> CO2 + Pantetheine 4'-phosphate  (cytosol)
   Genes: WP_046859841.1

67. Pantetheine-phosphate adenylyltransferase, EC 2.7.7.3
   ATP + H+ + Pantetheine 4'-phosphate -> Dephospho-CoA + Diphosphate  (cytosol)
   Genes: WP_046859586.1

68. Dephospho-CoA kinase, EC 2.7.1.24
   ATP + Dephospho-CoA -> ADP + CoA + H+  (cytosol)
   Genes: WP_046859461.1

69. L-aspartate oxidase
   L-Aspartate + Ubiquinone-8 -> H+ + Iminoaspartate + Ubiquinol-8  (cytosol)
   Genes: WP_046858603.1

70. L-aspartate oxidase, EC 1.5.99
   L-Aspartate + Fumarate -> H+ + Iminoaspartate + Succinate  (cytosol)
   Genes: WP_046858603.1

71. L-aspartate oxidase, EC 1.4.3.16
   L-Aspartate + O2 -> H+ + Hydrogen peroxide + Iminoaspartate  (cytosol)
   Genes: WP_046858603.1

72. Biotin synthase (ala-L producing)
   L-Cysteine + Dethiobiotin -> L-Alanine + Biotin + 2 H+  (cytosol)
   Genes: WP_046859619.1

73. Biotin synthase, EC 2.8.1.6
   S-Adenosyl-L-methionine + Dethiobiotin + Sulfur -> Biotin + 5'-Deoxyadenosine + H+ + L-Methionine  (cytosol)
   Genes: WP_046859619.1

74. Cobinamide adenyltransferase, EC 2.5.1.17
   ATP + Cobinamide + H+ <-> Adenosyl cobinamide + Inorganic triphosphate  (cytosol)
   Genes: WP_046861419.1

75. Cob(I)alamin adenosyltransferase, EC 2.5.1.17
   ATP + Cob(I)alamin + H+ <-> Adenosylcobalamin + Inorganic triphosphate  (cytosol)
   Genes: WP_046861419.1

76. Cobinamide adenyltransferase
   ATP + Cobinamide + H2O -> Adenosyl cobinamide + Phosphate + Diphosphate  (cytosol)
   Genes: WP_046861419.1

77. Cob(I)alamin adenosyltransferase, EC 2.5.1.17
   ATP + Cob(I)alamin + H2O -> Adenosylcobalamin + Phosphate + Diphosphate  (cytosol)
   Genes: WP_046861419.1

78. Chorismate pyruvate lyase, EC 4.1.3.40
   Chorismate -> 4-Hydroxybenzoate + Pyruvate  (cytosol)
   Genes: WP_082117247.1

79. Cyclic pyranopterin monophosphate synthase, EC 4.1.99.18
   GTP + H2O -> Cyclic pyranopterin monophosphate + Diphosphate  (cytosol)
   Genes: WP_046858760.1 and WP_046859865.1

80. 3,4-Dihydroxy-2-butanone-4-phosphate synthase, EC 4.1.99.12
   D-Ribulose 5-phosphate -> 3,4-dihydroxy-2-butanone 4-phosphate + Formate + H+  (cytosol)
   Genes: WP_046858971.1 or WP_046860662.1

81. Riboflavin synthase, EC 2.5.1.78
   4-(1-D-Ribitylamino)-5-aminouracil + 3,4-dihydroxy-2-butanone 4-phosphate -> 6,7-Dimethyl-8-(1-D-ribityl)lumazine + 2 H2O + Phosphate  (cytosol)
   Genes: WP_046857946.1 or WP_046860663.1

82. Riboflavin synthase, EC 2.5.1.9
   2 6,7-Dimethyl-8-(1-D-ribityl)lumazine -> 4-(1-D-Ribitylamino)-5-aminouracil + Riboflavin  (cytosol)
   Genes: WP_046860661.1

83. Flavin reductase, EC 1.5.1.41
   H+ + NADPH + Riboflavin -> NADP+ + Reduced riboflavin  (cytosol)
   Genes: WP_046859982.1

84. Flavin reductase (NAD), EC 1.5.1.41
   H+ + NADH + Riboflavin -> NAD+ + Reduced riboflavin  (cytosol)
   Genes: WP_046859982.1

85. Riboflavin kinase, EC 2.7.1.26
   ATP + Riboflavin -> ADP + FMN + H+  (cytosol)
   Genes: WP_046860343.1 or WP_046861070.1

86. FMN adenylyltransferase, EC 2.7.7.2
   ATP + FMN + H+ -> FAD + Diphosphate  (cytosol)
   Genes: WP_046860343.1

87. FMN reductase, EC 1.5.1.42
   FMN + H+ + NADH -> Reduced FMN + NAD+  (cytosol)
   Genes: WP_046858518.1 or WP_046859982.1

88. FMN reductase, EC 1.5.1.39
   FMN + H+ + NADPH -> Reduced FMN + NADP+  (cytosol)
   Genes: WP_046859982.1

89. Erythrose 4-phosphate dehydrogenase, EC 1.2.1.72
   D-Erythrose 4-phosphate + H2O + NAD+ <-> 4-Phospho-D-erythronate + 2 H+ + NADH  (cytosol)
   Genes: WP_046858421.1 or WP_046859499.1

90. Erythronate 4-phosphate (4per) dehydrogenase, EC 1.1.1.290
   4-Phospho-D-erythronate + NAD+ <-> H+ + NADH + 2-Oxo-3-hydroxy-4-phosphobutanoate  (cytosol)

91. O-Phospho-4-hydroxy-L-threonine:2-oxoglutarate aminotransferase, EC 2.6.1.52
   L-Glutamate + 2-Oxo-3-hydroxy-4-phosphobutanoate <-> 2-Oxoglutarate + O-Phospho-4-hydroxy-L-threonine  (cytosol)
   Genes: WP_046858693.1

92. FAD reductase, EC 1.5.1.45
   FAD + H+ + NADH -> FADH2 + NAD+  (cytosol)
   Genes: WP_046859982.1

93. Fe(III) reduction
   FADH2 + 2 Fe3+ -> FAD + 2 Fe2+ + 2 H+  (cytosol)
   Genes: WP_046859982.1

94. GDP diphosphokinase, EC 2.7.6.5
   ATP + GDP -> AMP + H+ + Guanosine 3',5'-bis(diphosphate)  (cytosol)
   Genes: WP_046859336.1 or WP_046859635.1

95. Guanosine-3',5'-bis(diphosphate) 3'-diphosphatase, EC 3.1.7.2
   H2O + Guanosine 3',5'-bis(diphosphate) -> GDP + Diphosphate  (cytosol)
   Genes: WP_046859635.1

96. Gamma-glutamylcysteine synthetase, EC 6.3.2.2
   ATP + L-Cysteine + L-Glutamate -> ADP + Gamma-L-Glutamyl-L-cysteine + H+ + Phosphate  (cytosol)
   Genes: WP_046859895.1 or WP_082116958.1

97. Glutathione synthetase, EC 6.3.2.3
   ATP + Gamma-L-Glutamyl-L-cysteine + Glycine -> ADP + Reduced glutathione + H+ + Phosphate  (cytosol)
   Genes: WP_046859525.1

98. Glutathione oxidoreductase, EC 1.8.1.7
   Oxidized glutathione + H+ + NADPH <-> 2 Reduced glutathione + NADP+  (cytosol)
   Genes: WP_046858796.1

99. Glutathione hydralase (periplasmic), EC 3.4.19, 3.4.19.13
   Reduced glutathione + H2O -> Cys-Gly + L-Glutamate  (periplasm)
   Genes: WP_046859895.1

100. GTP cyclohydrolase I, EC 3.5.4.16
   GTP + H2O -> 2-Amino-4-hydroxy-6-(erythro-1,2,3-trihydroxypropyl)dihydropteridine triphosphate + Formate + H+  (cytosol)
   Genes: WP_046858185.1 or WP_046858492.1

101. Dihydroneopterin triphosphate pyrophosphatase, EC 3.6.1.67
   2-Amino-4-hydroxy-6-(erythro-1,2,3-trihydroxypropyl)dihydropteridine triphosphate + H2O -> Dihydroneopterin monophosphate + H+ + Diphosphate  (cytosol)
   Genes: WP_046858066.1 or WP_046858178.1 or WP_046859435.1 or WP_046861169.1 or WP_082117189.1

102. Dihydroneopterin monophosphate dephosphorylase, EC 3.6.1.-
   Dihydroneopterin monophosphate + H2O -> Dihydroneopterin + Phosphate  (cytosol)
   Genes: WP_046858066.1 or WP_046858178.1 or WP_046859435.1

103. Dihydroneopterin aldolase reversible, EC 4.1.2.25
   Dihydroneopterin <-> 6-hydroxymethyl dihydropterin + Glycolaldehyde  (cytosol)
   Genes: WP_046861366.1

104. 6-hydroxymethyl-dihydropterin pyrophosphokinase, EC 2.7.6.3
   6-hydroxymethyl dihydropterin + ATP -> 6-hydroxymethyl-dihydropterin pyrophosphate + AMP + H+  (cytosol)
   Genes: WP_046858313.1 or WP_046860441.1

105. GTP cyclohydrolase II (25drapp), EC 3.5.4.25
   GTP + 3 H2O -> 2,5-Diamino-6-(ribosylamino)-4-(3H)-pyrimidinone 5'-phosphate + Formate + 2 H+ + Diphosphate  (cytosol)

106. Diaminohydroxyphosphoribosylaminopryrimidine deaminase (25drapp), EC 3.5.4.26
   2,5-Diamino-6-(ribosylamino)-4-(3H)-pyrimidinone 5'-phosphate + H+ + H2O -> 5-Amino-6-(5'-phosphoribosylamino)uracil + Ammonium  (cytosol)
   Genes: WP_046860660.1

107. 5-amino-6-(5-phosphoribosylamino)uracil reductase, EC 1.1.1.193
   5-Amino-6-(5'-phosphoribosylamino)uracil + H+ + NADPH -> 5-Amino-6-(5'-phosphoribitylamino)uracil + NADP+  (cytosol)
   Genes: WP_046860660.1

108. Pyrimidine phosphatase, EC 3.1.3.-
   5-Amino-6-(5'-phosphoribitylamino)uracil + H2O -> 4-(1-D-Ribitylamino)-5-aminouracil + Phosphate  (cytosol)
   Genes: WP_046859690.1

109. GTP diphosphokinase, EC 2.7.6.5
   ATP + GTP -> AMP + Guanosine 3'-diphosphate 5'-triphosphate + H+  (cytosol)
   Genes: WP_046859336.1

110. Guanosine 3'-diphosphate 5'-triphosphate 3'-diphosphatase, EC 3.1.7.2
   Guanosine 3'-diphosphate 5'-triphosphate + H2O -> GTP + Diphosphate  (cytosol)
   Genes: WP_046859635.1

111. Guanosine-5'-triphosphate,3'-diphosphate diphosphatase, EC 3.6.1.40
   Guanosine 3'-diphosphate 5'-triphosphate + H2O -> H+ + Phosphate + Guanosine 3',5'-bis(diphosphate)  (cytosol)
   Genes: WP_046860790.1

112. Hydroxymethylpyrimidine kinase (ATP), EC 2.7.1.49
   4-Amino-5-hydroxymethyl-2-methylpyrimidine + ATP -> 4-Amino-2-methyl-5-phosphomethylpyrimidine + ADP + H+  (cytosol)
   Genes: WP_046858611.1 or WP_046861243.1 or WP_082117250.1

113. Isochorismate synthase, EC 5.4.4.2
   Chorismate <-> Isochorismate  (cytosol)
   Genes: WP_082117120.1

114. Lipoyl(octanoyl) transferase
   H+ + Octanoyl-ACP (n-C8:0ACP) -> Acyl carrier protein + Octanoate (protein bound)  (cytosol)
   Genes: WP_046861336.1

115. 3-methyl-2-oxobutanoate hydroxymethyltransferase, EC 2.1.2.11
   3-Methyl-2-oxobutanoate + H2O + 5,10-Methylenetetrahydrofolate -> 2-Dehydropantoate + 5,6,7,8-Tetrahydrofolate  (cytosol)
   Genes: WP_046858315.1

116. 2-dehydropantoate 2-reductase, EC 1.1.1.169
   2-Dehydropantoate + H+ + NADPH -> NADP+ + (R)-Pantoate  (cytosol)
   Genes: WP_046859651.1

117. NAD diphosphatase, EC 3.6.1.9
   H2O + NAD+ -> AMP + 2 H+ + NMN  (cytosol)
   Genes: WP_046858369.1 or WP_046858495.1

118. Nicotinamide-nucleotide adenylyltransferase, EC 2.7.7.18
   ATP + H+ + NMN -> NAD+ + Diphosphate  (cytosol)
   Genes: WP_046859850.1

119. NAD kinase, EC 2.7.1.23
   ATP + NAD+ -> ADP + H+ + NADP+  (cytosol)
   Genes: WP_046858818.1

120. NAD synthase (nh3), EC 6.3.1.5
   ATP + Deamino-NAD+ + Ammonium -> AMP + H+ + NAD+ + Diphosphate  (cytosol)
   Genes: WP_082117099.1

121. Nmn hydrolysis, EC 3.1.3.5
   H2O + NMN -> Phosphate + N Ribosylnicotinamide C11H15N2O5  (extracellular space)
   Genes: WP_082116984.1

122. Nicotinamidase, EC 3.5.1.19
   H2O + Nicotinamide -> Nicotinate + Ammonium  (cytosol)
   Genes: WP_046858123.1

123. O-succinylbenzoate-CoA synthase, EC 4.2.1.113
   2-Succinyl-6-hydroxy-2,4-cyclohexadiene-1-carboxylate -> H2O + O-Succinylbenzoate  (cytosol)
   Genes: WP_046859710.1

124. O-succinylbenzoate-CoA ligase, EC 6.2.1.26
   ATP + CoA + O-Succinylbenzoate -> AMP + Diphosphate + O-Succinylbenzoyl-CoA  (cytosol)
   Genes: WP_046859711.1

125. 1,4-dihydroxy-2-napthoyl-CoA synthase
   H+ + O-Succinylbenzoyl-CoA -> 1,4-dihydroxy-2-napthoyl-CoA + H2O  (cytosol)
   Genes: WP_046861233.1

126. 1,4-dihydroxy-2-napthoyl-CoA thioesterase
   1,4-dihydroxy-2-napthoyl-CoA + H2O -> CoA + 1,4-Dihydroxy-2-naphthoate + H+  (cytosol)
   Genes: WP_046860700.1

127. Naphthoate synthase, EC 4.1.3.36
   O-Succinylbenzoyl-CoA -> CoA + 1,4-Dihydroxy-2-naphthoate  (cytosol)
   Genes: WP_046859109.1 or WP_046861233.1

128. Tyrosine lyase, EC 4.1.99.19
   S-Adenosyl-L-methionine + NADPH + L-Tyrosine -> P-Cresol + 5'-Deoxyadenosine + Dehydroglycine + H+ + L-Methionine + NADP+  (cytosol)
   Genes: WP_046858021.1

129. Coproporphyrinogen oxidase (O2 required), EC 1.3.3.3
   Coproporphyrinogen III + 2 H+ + O2 -> 2 CO2 + 2 H2O + Protoporphyrinogen IX  (cytosol)
   Genes: WP_046859061.1

130. Protoporphyrinogen oxidase (aerobic), EC 1.3.3.4
   1.5 O2 + Protoporphyrinogen IX -> 3 H2O + Protoporphyrin  (cytosol)
   Genes: WP_046859745.1 or WP_046860277.1

131. Oxygen Independent coproporphyrinogen-III oxidase, EC 1.3.99.22
   2 S-Adenosyl-L-methionine + Coproporphyrinogen III -> 2 CO2 + 2 5'-Deoxyadenosine + 2 L-Methionine + Protoporphyrinogen IX  (cytosol)
   Genes: WP_046858044.1 or WP_046859168.1 or WP_046860106.1

132. Glutamate-1-semialdehyde aminotransferase, EC 5.4.3.8
   L-Glutamate 1-semialdehyde <-> 5-Amino-4-oxopentanoate  (cytosol)
   Genes: WP_046859748.1

133. Porphobilinogen synthase, EC 4.2.1.24
   2 5-Amino-4-oxopentanoate -> H+ + 2 H2O + Porphobilinogen  (cytosol)
   Genes: WP_046859972.1

134. Hydroxymethylbilane synthase, EC 4.3.1.8
   H2O + 4 Porphobilinogen -> Hydroxymethylbilane + 4 Ammonium  (cytosol)
   Genes: WP_046859986.1

135. Uroporphyrinogen-III synthase, EC 4.2.1.75
   Hydroxymethylbilane -> H2O + Uroporphyrinogen III  (cytosol)
   Genes: WP_082117258.1

136. Uroporphyrinogen methyltransferase, EC 2.1.1.107
   2 S-Adenosyl-L-methionine + Uroporphyrinogen III -> 2 S-Adenosyl-L-homocysteine + Dihydrosirohydrochlorin + H+  (cytosol)
   Genes: WP_046859142.1 or WP_046859984.1

137. Sirohydrochlorin dehydrogenase (NAD), EC 1.3.1.76
   Dihydrosirohydrochlorin + NAD+ -> H+ + NADH + Sirohydrochlorin  (cytosol)
   Genes: WP_046859142.1

138. Uroporphyrinogen decarboxylase (uroporphyrinogen III), EC 4.1.1.37
   4 H+ + Uroporphyrinogen III -> 4 CO2 + Coproporphyrinogen III  (cytosol)
   Genes: WP_046860120.1

139. Glutamyl-tRNA reductase, EC 1.2.1.70
   L-Glutamyl-tRNA(Glu) + H+ + NADPH -> L-Glutamate 1-semialdehyde + NADP+ + TRNA (Glu)  (cytosol)
   Genes: WP_046860279.1

140. Glutamyl-tRNA synthetase, EC 6.1.1.24
   ATP + L-Glutamate + TRNA (Glu) -> AMP + L-Glutamyl-tRNA(Glu) + Diphosphate  (cytosol)
   Genes: WP_046858615.1 or WP_046858770.1

Genes: WP_046858700.1, WP_046858562.1, WP_046858563.1, WP_046860658.1, WP_046860003.1, WP_046859692.1, WP_046858019.1, WP_046860660.1, WP_046858087.1, WP_046858603.1, WP_046859003.1, WP_046859427.1, WP_046859561.1, WP_046859562.1, WP_082117069.1, WP_046859619.1, WP_046861419.1, WP_046861339.1, WP_082117247.1, WP_046858760.1, WP_046859865.1, WP_046859061.1, WP_046858044.1, WP_046859168.1, WP_046860106.1, WP_046858971.1, WP_046860662.1, WP_046860238.1, WP_046858922.1, WP_046861234.1, WP_046861233.1, WP_046860700.1, WP_046861366.1, WP_046859284.1, WP_046860678.1, WP_046858498.1, WP_046860377.1, WP_046858066.1, WP_046858178.1, WP_046859435.1, WP_046861169.1, WP_082117189.1, WP_046859461.1, WP_046859651.1, WP_046858246.1, WP_046860477.1, WP_046858421.1, WP_046859499.1, WP_046859982.1, WP_046860808.1, WP_046860343.1, WP_046858518.1, WP_046859748.1, WP_046859336.1, WP_046859635.1, WP_046859895.1, WP_082116958.1, WP_046860279.1, WP_046858615.1, WP_046858770.1, WP_046858796.1, WP_046859525.1, WP_046858185.1, WP_046858492.1, WP_046860790.1, WP_046859630.1, WP_046858183.1, WP_046858225.1, WP_046859986.1, WP_046858611.1, WP_046861243.1, WP_082117250.1, WP_046858313.1, WP_046860441.1, WP_046859343.1, WP_046861147.1, WP_046860637.1, WP_046860638.1, WP_046859342.1, WP_082117120.1, WP_082116980.1, WP_046861336.1, WP_046860261.1, WP_046858442.1, WP_046860509.1, WP_046859152.1, WP_082117075.1, WP_046860220.1, WP_046858315.1, WP_046860218.1, WP_046860221.1, WP_046858306.1, WP_046860275.1, WP_046858369.1, WP_046858495.1, WP_046858818.1, WP_082117099.1, WP_046859850.1, WP_082116984.1, WP_046858123.1, WP_046860349.1, WP_046859109.1, WP_046860336.1, WP_046858693.1, WP_046859979.1, WP_046860005.1, WP_046858316.1, WP_046858790.1, WP_046858591.1, WP_082117262.1, WP_046859690.1, WP_046860325.1, WP_046859972.1, WP_046859841.1, WP_046859745.1, WP_046860277.1, WP_046859586.1, WP_046859386.1, WP_046861070.1, WP_046857946.1, WP_046860663.1, WP_046860661.1, WP_046859142.1, WP_046859711.1, WP_046859710.1, WP_046860665.1, WP_046858021.1, WP_046858244.1, WP_046859984.1, WP_082117258.1, WP_046860120.1